myo-inositol biosynthesis

Organism: Cajanus Cajan
Source: PigeonpeaCyc enzyme list, placed on PMN pathways by enzyme name (computationally predicted pathway/genome database)

Reaction steps:
1. D-glucopyranose 6-phosphate => 1D-myo-inositol 3-monophosphate (EC 5.5.1.4; MYO-INOSITOL-1-PHOSPHATE-SYNTHASE-RXN)
   enzyme: inositol-3-phosphate synthase, encoded by CAJAN_19443.1, CAJAN_18114.1, CAJAN_32081.1
2. 1D-myo-inositol 3-monophosphate + H2O => myo-inositol + phosphate (EC 3.1.3.25; MYO-INOSITOL-1OR-4-MONOPHOSPHATASE-RXN)
   no enzyme is linked to this step in the database

Genes (3): CAJAN_19443.1, CAJAN_18114.1, CAJAN_32081.1

Identifier: PWY-2301
Pathway class: Cyclitol Biosynthesis
Evidence in the reference record: computational

Summary (from the reference record of this pathway):
Inositol is the generic name for 1,2,3,4,5,6-cyclohexanehexol. Epimerization of the six hydroxyl groups results in nine stereoisomers. myo-Inositol is the physiologically most common tereoisomer and is abundantly (but not universally) distributed throughout much of the biological system. myo-Inositol is an essential polyol in eukaryotes, where its phospholipid derivative phosphatidylinositol (PI) is an important constituent of phospholipid membranes. PI is also cleaved by phospholipase C to generate inositol phosphate (IP) and diacyglycerol, both of which are central cell signalling molecules. In prokaryotes inositol is not as widely spread as in eukaryotes. While it is commonly found in archaebacteria, where its derivatives serve an important role in osmotic protection at high temperatures [PMID 12220406], it is absent (or present in very low amounts) from most eubacteria, with the exception of the Actinomycetales group, which includes the streptomycetes, corynebacteria and mycobacteria. In these organisms a phosphorylated inositol is an intermediate in the synthesis of a major thiol called mycothiol [PMID 11544359]. Mycothiol is important in maintaining the redox balance in the cell, in protection from oxidative stress, and in cysteine storage. In addition, the corynebacteria and mycobacteria produce several cell wall lipoglycans from PI. In these compounds the lipid moieties which are attached to the PI act as anchors in the cell envelope. PI-containing molecules have been shown to be essential for growth of the fast-growing species Mycobacterium smegmatis, as mutants lacking PI synthase are not viable [PMID 10889206]. In most other eubacteria inositol compounds (small soluble molecules or lipids) are undetected or represent very minor components. Earlier work found that various strains of Escherichia coli, Salmonella enterica enterica serovar Typhimurium and Pseudomonas sp. did not contain any PI [PMID 4552305, 844323]. Later work discovered readily measurable amounts of PI and PI synthase in Pseudomonas syringae, Pantoea agglomerans, and Ice+ strains of Escherichia coli (these are strains that promote ice-nucleation) [PMID 1848220]. However, phosphatidylinositol in these Escherichia coli strains represents less than 0.01% of total phospholipid in the cells [PMID 1848220]. In all myo-inositol-producing organisms studied to date myo-inositol is produced via dephosphorylation of L-myo-inositol 1-phosphate, which is generated from glucose 6-phosphate in a rate-limiting step by L-myo-inositol 1-phosphate synthase (MIPS).
